EMBL GEMs Rickettsia australis str Cutlack: Transport, Outer Membrane
Organism: Rickettsia australis str Cutlack
14 reactions and 5 genes.
The model file names no subsystems; reactions are grouped by the subsystem or pathway that their identifiers have in BiGG, VMH, KEGG or MetaCyc, so a group may be only a fragment of its pathway.

reaction | equation | compartment | EC | gene rule | PMID
2-oxobutanoate transport via diffusion (extracellular to periplasm) | 2-Oxobutanoate [extracellular space] <=> 2-Oxobutanoate [periplasm] | several | - | WP_014412300.1 | -
3-methylbutanoic acid transport via diffusion (extracellular to periplasm) | 3-Methylbutanoic acid [extracellular space] <=> 3-Methylbutanoic acid [periplasm] | several | - | WP_014412300.1 | -
3OXOADPt LPAREN ex RPAREN | 3-Oxoadipate [extracellular space] <=> 3-Oxoadipate [periplasm] | several | - | - | -
4-Hydroxybenzoate transport (extracellular) | 4-Hydroxybenzoate [extracellular space] <=> 4-Hydroxybenzoate [periplasm] | several | - | WP_014412300.1 | -
Benzoate transport via diffusion (extracellular to periplasm) | Benzoate [extracellular space] <=> Benzoate [periplasm] | several | - | WP_014412300.1 | -
Fe-enterobactin transport via ton system (extracellular) | Fe-enterobactin [extracellular space] + H+ [periplasm] => H+ [cytosol] + Fe-enterobactin [periplasm] | several | - | - | -
KDO(2)-lipid IV A transport via vector (periplasm to extracellular) | KDO(2)-lipid IV(A) [periplasm] => KDO(2)-lipid IV(A) [extracellular space] | several | - | - | -
Oxalate:Formate antiporter (extracellular to periplasm) | Oxalate [extracellular space] <=> Oxalate [periplasm] | several | - | WP_014412300.1 | -
Salmochelin S4 Fe III transport via ton system extracellular | H+ [periplasm] + Salmochelin-S4-Fe-III [extracellular space] => H+ [cytosol] + Salmochelin-S4-Fe-III [periplasm] | several | - | - | -
Toluene  outer membrane porin transport | Toluene [extracellular space] <=> Toluene [periplasm] | several | - | WP_014412300.1 | -
Novobiocin transport via diffusion (extracellular to periplasm) | Novobiocin [extracellular space] <=> Novobiocin [periplasm] | several | - | none (spontaneous) | -
Novobiocin transport via TolC system | H+ [periplasm] + Novobiocin [periplasm] => H+ [cytosol] + Novobiocin [extracellular space] | several | - | (WP_014413054.1 and WP_014413146.1 and WP_081482383.1) or (WP_014413054.1 and WP_081482382.1 and WP_081482383.1) | -
Rifampin transport via diffusion (extracellular to periplasm) | Rifampin [extracellular space] <=> Rifampin [periplasm] | several | - | none (spontaneous) | -
Rifampin transport via TolC system | H+ [periplasm] + Rifampin [periplasm] => H+ [cytosol] + Rifampin [extracellular space] | several | - | (WP_014413054.1 and WP_014413146.1 and WP_081482383.1) or (WP_014413054.1 and WP_081482382.1 and WP_081482383.1) | -

Genes: WP_014412300.1, WP_014413054.1, WP_014413146.1, WP_081482383.1, WP_081482382.1